Glycine biosynthesis in Paenibacillus rhizosphaerae

Class: Amino-acid biosynthesis. Proteins placed by automatic annotation (unreviewed entries).

Sub-pathway: glycine from L-serine
Step 1 of 1: glycine hydroxymethyltransferase (EC 2.1.2.1). Genes: glyA (BK138_28520, A0A1R1EEK8)
  (6R)-5,10-methylene-5,6,7,8-tetrahydrofolate + glycine + H2O = (6S)-5,6,7,8-tetrahydrofolate + L-serine [RHEA:15481]
